Carbohydrate-active enzymes of one genome, by CAZy family (locus or protein name [GenBank protein]).
Glycoside Hydrolases (GH) in 23 proteins; GlycosylTransferases (GT) in 29 proteins; Carbohydrate Esterases (CE) in 2 proteins; Carbohydrate-Binding Modules (CBM) in 5 proteins

GH2
  FLK62_02945 [QKY72300.1]
GH3
  FLK62_04975 (NagZ) [QKY72668.1]
GH23
  FLK62_10270 (MltF) [QKY73578.1]
  FLK62_11100 (MltC) [QKY73710.1]
  FLK62_07360 [QKY73066.1]
GH24
  FLK62_08305 [QKY73239.1]
  FLK62_09565 [QKY73454.1]
  FLK62_08450 [QKY73264.1]
  FLK62_06740 [QKY72972.1]
  FLK62_08850 [QKY73334.1]
GH29
  FLK62_00195 [QKY71848.1]
GH32
  FLK62_10070 [QKY73543.1]
GH33
  FLK62_12495 [QKY73926.1]
GH35
  FLK62_04615 [QKY72606.1]
GH77
  FLK62_07960 (MalQ) [QKY73179.1]
GH102
  FLK62_08185 (MltA) [QKY73219.1]
GH103
  FLK62_09000 [QKY74045.1]
GH108
  FLK62_01175 [QKY72012.1]
GH165
  FLK62_11680 [QKY73798.1]
GHnc
  FLK62_05385 [QKY72738.1]
  FLK62_11835 (MltG) [QKY73823.1]
GT2
  FLK62_05010 [QKY72675.1]
  FLK62_03135 [QKY72332.1]
  FLK62_03895 [QKY72471.1]
  FLK62_03140 [QKY72333.1]
  FLK62_04835 [QKY72646.1]
GT4
  FLK62_03885 [QKY72469.1]
GT5
  FLK62_07720 (GlgA) [QKY73134.1]
GT8
  FLK62_05005 [QKY72674.1]
GT9
  FLK62_10930 [QKY73680.1]
  FLK62_09665 (WaaF) [QKY73468.1]
  FLK62_04795 [QKY72638.1]
GT19
  FLK62_04735 [QKY72627.1]
GT25
  FLK62_03890 [QKY72470.1]
  FLK62_05000 [QKY72673.1]
  FLK62_04995 [QKY72672.1]
GT26
  FLK62_09845 (RffM) [QKY73501.1]
GT28
  FLK62_04265 (MurG) [QKY72539.1]
GT30
  FLK62_00545 [QKY71908.1]
GT32
  FLK62_10005 [QKY73532.1]
GT35
  FLK62_09035 [QKY73363.1]
  FLK62_04150 [QKY72517.1]
GT51
  FLK62_09860 (MrcB) [QKY73504.1]
  FLK62_03320 [QKY72364.1]
  FLK62_07915 (MtgA) [QKY73171.1]
GT56
  FLK62_09855 [QKY73503.1]
GT100
  FLK62_03875 [QKY72467.1]
GT119
  FLK62_10410 (RodA) [QKY73598.1]
  FLK62_04260 (FtsW) [QKY72538.1]
GT120
  FLK62_09850 (WzyE) [QKY73502.1]
CE9
  FLK62_02215 (NagA) [QKY72187.1]
CE11
  FLK62_04295 (LpxC) [QKY72545.1]
CBM48+GH13
  FLK62_07730 (GlgX) [QKY73136.1]
  FLK62_07735 (GlgB) [QKY73137.1]
CBM50
  FLK62_11795 [QKY73819.1]
  FLK62_11790 (NlpD) [QKY73818.1]
  FLK62_03165 [QKY72336.1]

Together, these records describe Glaesserella parasuis HPS412.